Organism: Monilinia laxa. Proteins placed by automatic annotation (unreviewed entries).

Other members. Genes: EYC80_009959 (A0A5N6JR68)

Pathway: ergosterol biosynthesis (steroid metabolism) in Monilinia laxa.
